Organism: Tatumella ptyseos ATCC 33301
Category: Metabolite Pathway / Metabolic
Propagated by homology from SMP0000967

Summary
The colonic acid building blocks biosynthesis starts with a Beta-D-Glucose undergoing a transport reaction mediated by a glucose PTS permease. The permease phosphorylates the Beta-D-Glucose, producing a Beta-D-Glucose 6-phosphate. This compound can either change to an Alpha-D-Glucose 6-phosphate spontaneously or into a fructose 6-phosphate through a glucose-6-phosphate isomerase. The latter compound can also be present in E.coli through the interaction of D-fructose and a mannose PTS permease which phosphorylate the D-fructose. Fructose 6-phosphate interacts in a reversible reaction with mannose-6-phosphate isomerase in order to produce a Alpha-D-mannose 6-phosphate. This compound can also be present in E.coli through the interaction of Alpha-D-mannose and a mannose PTS permease which phosphorylates the alpha-D-mannose. Alpha-D-mannose 6-phosphate interacts in a reversible reaction with a phosphomannomutase to produce a alpha-D-mannose 1-phosphate. This compound in turn with a hydrogen ion and gtp undergoes a reaction with a mannose-1-phosphate guanylyltransferase, releasing a pyrophosphate and producing a guanosine diphosphate mannose. Guanosine diphosphate mannose interacts with gdp-mannose 4,6-dehydratase releasing a water, and gdp-4-dehydro-6-deoxy-D-mannose. This compound in turn with hydrogen ion and NADPH interact with GDP-L-fucose synthase releasing NADP and producing a GDP-L-fucose. The Alpha-D-Glucose 6-phosphate interacts in a reversible reaction with phosphoglucomutase-1 to produce a alpha-D-glucose 1-phosphate. This in turn with UTP and hydrogen ion interact with UTP--glucose-1-phosphate uridyleltransferase releasing a pyrophosphate and UDP-glucose. UDP-glucose can either interact with galactose-1-phosphate uridylyltransferase to produce a UDP-galactose or in turn with NAD and water interact with UDP-glucose 6-dehydrogenase releasing a NADH and a hydrogen ion and producing a UDP-glucuronate. GDP-L-fucose, UDP-glucose, UDP-galactose and UDP-glucuronate are sugars that need to be activated in the form of nucleotide sugar prior to their assembly into colanic acid, also known as M antigen. Colanic acid is an extracellular polysaccharide which has been linked to a cluster of 19 genes(wca).

Reactions among these elements
1. α-D-Mannose 6-phosphate => Fructose 6-phosphate; enzyme: mannose-6-phosphate isomerase
2. β-D-Glucose 6-phosphate => Glucose 6-phosphate
3. Glucose 6-phosphate <=> α-D-glucose-1-phosphate; enzyme: phosphoglucomutase
4. α-D-glucose-1-phosphate + Uridine triphosphate + Hydrogen Ion => Pyrophosphate + Uridine diphosphate glucose; enzyme: UTP--glucose-1-phosphate uridylyltransferase

Proteins
Phosphoglucosamine mutase; Transport protein; dTDP-glucose 4,6-dehydratase; Phosphoglucomutase; UTP--glucose-1-phosphate uridylyltransferase; Ferrous iron transport protein B; UDP-N-acetyl-D-mannosamine dehydrogenase; Transporter; Mannose-6-phosphate isomerase; L-threonine dehydratase; Phosphocarrier protein HPr; Biotin carboxyl carrier protein of acetyl-CoA carboxylase

Genes in the diagram
glmM, hmuS, rfbB, pgm, GTPT_1797, feoB, GTPT_0790, ycaD, GTPT_3194, ilvA, ptsH, GTPT_2497, GTPT_3192, accB, nagE, crr

Compounds and other labels in the diagram
D-Fructose; Fructose 6-phosphate; GDP-4-Dehydro-6-deoxy-D-mannose; GDP-L-fucose; Glucose 6-phosphate; Guanosine diphosphate mannose; Guanosine triphosphate; Hemin; Hydrogen Ion; NAD; NADH; NADP; NADPH; Pyrophosphate; Uridine diphosphategalactose; Uridine diphosphate glucose; Uridine diphosphate glucuronic acid; Uridine triphosphate; Water; α-D-glucose-1-phosphate; α-D-mannose; α-D-mannose 1-phosphate; α-D-Mannose 6-phosphate; β-D-Glucose; β-D-Glucose 6-phosphate

Pathway: Colanic Acid Building Blocks Biosynthesis (SMP0449172, PW466203)